Organism: Utricularia gibba
Source: MapMan bin assignment (PLAZA 5.0)

Subgroup 1 (1):
unitig_8.g4563

Subgroup 2 (1):
unitig_0.g101

Subgroup 3 (2):
unitig_22.g5953, unitig_747.g21503

MapMan bin: Lipid metabolism > lipid degradation > triacylglycerol lipase activities > diacyl-/triacylglycerol lipase activities
Identifier: 5.7.1.2
Parent bin: Lipid metabolism > lipid degradation > triacylglycerol lipase activities
Child terms with annotated genes: Lipid metabolism > lipid degradation > triacylglycerol lipase activities > diacyl-/triacylglycerol lipase activities > lipase (Patatin/SDP) (1); Lipid metabolism > lipid degradation > triacylglycerol lipase activities > diacyl-/triacylglycerol lipase activities > lipase (LIP) (1); Lipid metabolism > lipid degradation > triacylglycerol lipase activities > diacyl-/triacylglycerol lipase activities > lipase (OBL) (2)
